Organism: Homo sapiens

Predicted complexes listed under this subunit:
[this subunit], WDR6, FTSJ1 [hu.MAP2]

Subunit: PIK3R2